Galactose metabolism in Flavobacterium granuli DSM 19729
Subsystem of EMBL GEMs Flavobacterium granuli DSM 19729, a genome-scale metabolic model of Flavobacterium granuli DSM 19729. It holds 3 reactions and 1 gene.
The model file names no subsystems; reactions are grouped by the subsystem or pathway that their identifiers have in BiGG, VMH, KEGG or MetaCyc, so a group may be only a fragment of its pathway.

1. Galactose 1 phosphate uridylyltransferase (GALT), EC 2.7.7.64
   Alpha-D-Galactose 1-phosphate + H+ + UTP <-> Diphosphate + UDPgalactose  (cytosol)
   Genes: WP_072942033.1

2. Beta-glucuronidase (tryptophanyl) (GLCAASE3)
   H2O + Tryptophanyl-beta-D-glucuronide -> D-Glucuronate + H+ + L-Tryptophan  (cytosol)

3. Glucuronosyltransferase (tryptophanyl) (GLCURT)
   L-Tryptophan + UDP-D-glucuronate <-> UDP + Tryptophanyl-beta-D-glucuronide  (cytosol)